Photosynthesis > photorespiration > phosphoglycolate phosphatase
Lonicera japonica, MapMan bin assignment (PLAZA 5.0)

Identifier: 1.3.1
Parent bin: Photosynthesis > photorespiration

Genes assigned to this bin (2):
- Lj1A1248G38
- Lj8C197G11
